Organism: Psychrobacter piscatorii. Proteins placed by automatic annotation (unreviewed entries).

Sub-pathway: L-homocysteine from S-adenosyl-L-homocysteine
Step 1 of 1: adenosylhomocysteinase (EC 3.13.2.1). Genes: ahcY (AS194_09270, A0A0T6DRH3)
  S-adenosyl-L-homocysteine + H2O = L-homocysteine + adenosine [RHEA:21708]

Pathway: L-homocysteine biosynthesis (amino-acid biosynthesis) in Psychrobacter piscatorii.
